AGORA2 Bacillus megaterium DSM319: Terpenoid backbone biosynthesis
Organism: Bacillus megaterium DSM319
14 reactions and 9 genes.

1. 1-deoxy-D-xylulose 5-phosphate synthase, EC 4.1.3.37
   Glyceraldehyde 3-phosphate + H+ + Pyruvate → CO2 + 1-deoxy-D-xylulose 5-phosphate  (cytosol)
   Genes: 592022.4.4439.peg

2. 1-deoxy-D-xylulose reductoisomerase, reversible, EC 1.1.1.267
   1-deoxy-D-xylulose 5-phosphate + H+ + NADPH ⇌ 2-C-methyl-D-erythritol 4-phosphate + NADP+  (cytosol)
   Genes: g.2568.peg.3996

3. 2-C-methyl-D-erythritol 4-phosphate cytidylyltransferase, EC 2.7.7.60
   2-C-methyl-D-erythritol 4-phosphate + CTP + H+ → 4-(cytidine 5-diphospho)-2-C-methyl-D-erythritol + Diphosphate  (cytosol)
   Genes: g.2568.peg.5130

4. 4-(cytidine 5-diphospho)-2-C-methyl-D-erythritol kinase, EC 2.7.1.148
   4-(cytidine 5-diphospho)-2-C-methyl-D-erythritol + ATP → 2-phospho-4-(cytidine 5-diphospho)-2-C-methyl-D-erythritol + ADP + H+  (cytosol)
   Genes: g.2568.peg.3181

5. 2-C-methyl-D-erythritol 2,4-cyclodiphosphate synthase, EC 4.6.1.12
   2-phospho-4-(cytidine 5-diphospho)-2-C-methyl-D-erythritol → 2-C-methyl-D-erythritol 2,4-cyclodiphosphate + CMP  (cytosol)
   Genes: g.2568.peg.5192

6. 2C-methyl-D-erythritol 2,4 cyclodiphosphate dehydratase, EC 1.17.7.1
   2-C-methyl-D-erythritol 2,4-cyclodiphosphate + NADH → 1-hydroxy-2-methyl-2-(E)-butenyl 4-diphosphate + H2O + NAD+  (cytosol)
   Genes: g.2568.peg.3273

7. 1-hydroxy-2-methyl-2-(E)-butenyl 4-diphosphate reductase (dmpp), EC 1.17.1.2
   1-hydroxy-2-methyl-2-(E)-butenyl 4-diphosphate + H+ + NADH → Dimethylallyl diphosphate + H2O + NAD+  (cytosol)
   Genes: g.2568.peg.3626

8. 4-hydroxy-3-methylbut-2-enyl diphosphate reductase (NADP), reversible, EC 1.17.1.2
   1-hydroxy-2-methyl-2-(E)-butenyl 4-diphosphate + H+ + NADPH ⇌ Dimethylallyl diphosphate + H2O + NADP+  (cytosol)
   Genes: g.2568.peg.3626

9. 1-hydroxy-2-methyl-2-(E)-butenyl 4-diphosphate reductase (ipdp), EC 1.17.1.2
   1-hydroxy-2-methyl-2-(E)-butenyl 4-diphosphate + H+ + NADH → H2O + Isopentenyl diphosphate + NAD+  (cytosol)
   Genes: g.2568.peg.3626

10. geranylgeranyltranstransferase, EC 2.5.1.81
   2-trans,6-trans,10-trans-geranylgeranyl diphosphate(3-) + Isopentenyl diphosphate → all-trans-Pentaprenyl diphosphate + Diphosphate  (cytosol)
   Genes: g.2568.peg.3362 or g.2568.peg.3506

11. trans-pentaprenyltranstransferase, EC 2.5.1.90
   Isopentenyl diphosphate + all-trans-Pentaprenyl diphosphate → all-trans-Hexaprenyl diphosphate + Diphosphate  (cytosol)
   Genes: g.2568.peg.3362 or g.2568.peg.3506

12. trans-hexaprenyltranstransferase, EC 2.5.1.30
   all-trans-Hexaprenyl diphosphate + Isopentenyl diphosphate → all-trans-Heptaprenyl diphosphate + Diphosphate  (cytosol)
   Genes: g.2568.peg.3362 and g.2568.peg.3506

13. all-trans-Heptaprenyltransferase, EC 2.5.1.90
   all-trans-Heptaprenyl diphosphate + Isopentenyl diphosphate → all-trans-Octaprenyl diphosphate + Diphosphate  (cytosol)

14. isopentenyl-diphosphateNAD(P)+ oxidoreductase, EC 1.17.1.2
   1-hydroxy-2-methyl-2-(E)-butenyl 4-diphosphate + H+ + NADPH → H2O + Isopentenyl diphosphate + NADP+  (cytosol)
   Genes: g.2568.peg.3626